Organism: Calidifontibacillus erzurumensis. Proteins placed by automatic annotation (unreviewed entries).

Sub-pathway: L-valine from pyruvate
Step 1 of 4: acetolactate synthase (EC 2.2.1.6). Genes: ilvN (HR057_07255, A0A8J8GE98), ilvB (HR057_12805, A0A8J8GEX5), ilvB (HR057_07250, A0A8J8KE87)
  2 pyruvate + H(+) = (2S)-2-acetolactate + CO2 [RHEA:25249]
Step 2 of 4: ketol-acid reductoisomerase (NADP(+)) (EC 1.1.1.86); ketol-acid reductoisomerase [NAD(P)(+)] (EC 1.1.1.383). Genes: ilvC (HR057_07260, A0A8J8GDW0)
  (2R)-2,3-dihydroxy-3-methylbutanoate + NADP(+) = (2S)-2-acetolactate + NADPH + H(+) [RHEA:22068]
  (2R,3R)-2,3-dihydroxy-3-methylpentanoate + NADP(+) = (S)-2-ethyl-2-hydroxy-3-oxobutanoate + NADPH + H(+) [RHEA:13493]
Step 3 of 4: dihydroxy-acid dehydratase (EC 4.2.1.9). Genes: ilvD (HR057_03665, A0A8J8GCG6)
  (2R)-2,3-dihydroxy-3-methylbutanoate = 3-methyl-2-oxobutanoate + H2O [RHEA:24809]
  (2R,3R)-2,3-dihydroxy-3-methylpentanoate = (S)-3-methyl-2-oxopentanoate + H2O [RHEA:27694]
Step 4 of 4: branched-chain-amino-acid transaminase (EC 2.6.1.42). Genes: HR057_03600 (A0A8J8GC77)
  L-isoleucine + 2-oxoglutarate = (S)-3-methyl-2-oxopentanoate + L-glutamate [RHEA:24801]
  L-valine + 2-oxoglutarate = 3-methyl-2-oxobutanoate + L-glutamate [RHEA:24813]
  L-leucine + 2-oxoglutarate = 4-methyl-2-oxopentanoate + L-glutamate [RHEA:18321]

Pathway: L-valine biosynthesis (amino-acid biosynthesis) in Calidifontibacillus erzurumensis.
